# Protein biosynthesis > aminoacyl-tRNA synthetase activities > histidine-tRNA ligase

Organism: Marchantia polymorpha
Source: MapMan bin assignment (MapMan store resource 538)

Genes assigned to this bin (2):
- mapoly0125s0016
- mapoly0007s0136

Identifier: 17.2.10
Parent bin: Protein biosynthesis > aminoacyl-tRNA synthetase activities
